# Thhalv10017614m.g targets

Organism: Eutrema salsugineum
Source: PlantRegMap
Method: promoter motif matches that lie in conserved elements or pass the FunTFBS conservation filter

Targets with a functional binding site (FunTFBS) (39):
Thhalv10000139m.g, Thhalv10000332m.g, Thhalv10003060m.g, Thhalv10003487m.g, Thhalv10003786m.g, Thhalv10007298m.g, Thhalv10007716m.g, Thhalv10007837m.g, Thhalv10008285m.g, Thhalv10008472m.g, Thhalv10008754m.g, Thhalv10009114m.g, Thhalv10009282m.g, Thhalv10009327m.g, Thhalv10010059m.g, Thhalv10011254m.g, Thhalv10011323m.g, Thhalv10012502m.g, Thhalv10012703m.g, Thhalv10017453m.g, Thhalv10018709m.g, Thhalv10019705m.g, Thhalv10019875m.g, Thhalv10019937m.g, Thhalv10019940m.g,
Thhalv10020929m.g, Thhalv10021233m.g, Thhalv10021264m.g, Thhalv10021375m.g, Thhalv10022330m.g, Thhalv10022618m.g, Thhalv10023507m.g, Thhalv10025045m.g, Thhalv10025165m.g, Thhalv10025472m.g, Thhalv10025796m.g, Thhalv10025993m.g, Thhalv10028185m.g, Thhalv10028781m.g

Targets with a motif in a conserved element (519):
Thhalv10016966m.g, Thhalv10027549m.g, Thhalv10005320m.g, Thhalv10005824m.g, Thhalv10025276m.g, Thhalv10018711m.g, Thhalv10017440m.g, Thhalv10006361m.g, Thhalv10009237m.g, Thhalv10008907m.g, Thhalv10006722m.g, Thhalv10004987m.g, Thhalv10014400m.g, Thhalv10018817m.g, Thhalv10024580m.g, Thhalv10012484m.g, Thhalv10019934m.g, Thhalv10020889m.g, Thhalv10002832m.g, Thhalv10019906m.g, Thhalv10010298m.g, Thhalv10017238m.g, Thhalv10029343m.g, Thhalv10004366m.g, Thhalv10024585m.g,
Thhalv10015664m.g, Thhalv10005992m.g, Thhalv10006482m.g, Thhalv10011787m.g, Thhalv10007614m.g, Thhalv10023929m.g, Thhalv10022201m.g, Thhalv10008643m.g, Thhalv10007745m.g, Thhalv10018098m.g, Thhalv10018790m.g, Thhalv10015912m.g, Thhalv10012652m.g, Thhalv10021197m.g, Thhalv10029017m.g, Thhalv10020243m.g, Thhalv10015949m.g, Thhalv10022589m.g, Thhalv10012003m.g, Thhalv10010849m.g, Thhalv10006552m.g, Thhalv10020092m.g, Thhalv10027171m.g, Thhalv10021380m.g, Thhalv10016271m.g,
Thhalv10016367m.g, Thhalv10005608m.g, Thhalv10020559m.g, Thhalv10017262m.g, Thhalv10022328m.g, Thhalv10019986m.g, Thhalv10012416m.g, Thhalv10008620m.g, Thhalv10014763m.g, Thhalv10016551m.g, Thhalv10004663m.g, Thhalv10005726m.g, Thhalv10002434m.g, Thhalv10016407m.g, Thhalv10020390m.g, Thhalv10013751m.g, Thhalv10006502m.g, Thhalv10005777m.g, Thhalv10016362m.g, Thhalv10014978m.g, Thhalv10000394m.g, Thhalv10009644m.g, Thhalv10023448m.g, Thhalv10014528m.g, Thhalv10013484m.g,
Thhalv10022413m.g, Thhalv10008650m.g, Thhalv10011065m.g, Thhalv10018969m.g, Thhalv10010357m.g, Thhalv10005499m.g, Thhalv10015108m.g, Thhalv10022839m.g, Thhalv10010514m.g, Thhalv10018189m.g, Thhalv10019277m.g, Thhalv10014535m.g, Thhalv10024657m.g, Thhalv10017783m.g, Thhalv10020476m.g, Thhalv10018336m.g, Thhalv10013545m.g, Thhalv10004095m.g, Thhalv10000909m.g, Thhalv10028542m.g, Thhalv10021543m.g, Thhalv10007648m.g, Thhalv10001078m.g, Thhalv10013700m.g, Thhalv10015774m.g,
Thhalv10014227m.g, Thhalv10002446m.g, Thhalv10008957m.g, Thhalv10005472m.g, Thhalv10018483m.g, Thhalv10002635m.g, Thhalv10001642m.g, Thhalv10009033m.g, Thhalv10002083m.g, Thhalv10019534m.g, Thhalv10014124m.g, Thhalv10005009m.g, Thhalv10021411m.g, Thhalv10013569m.g, Thhalv10027491m.g, Thhalv10004409m.g, Thhalv10009604m.g, Thhalv10007073m.g, Thhalv10008520m.g, Thhalv10028436m.g, Thhalv10021320m.g, Thhalv10020779m.g, Thhalv10003654m.g, Thhalv10005738m.g, Thhalv10004813m.g,
Thhalv10019091m.g, Thhalv10008352m.g, Thhalv10005538m.g, Thhalv10003967m.g, Thhalv10025603m.g, Thhalv10004293m.g, Thhalv10025116m.g, Thhalv10006947m.g, Thhalv10006642m.g, Thhalv10011249m.g, Thhalv10027252m.g, Thhalv10012461m.g, Thhalv10004434m.g, Thhalv10004333m.g, Thhalv10023277m.g, Thhalv10001173m.g, Thhalv10016651m.g, Thhalv10028144m.g, Thhalv10024744m.g, Thhalv10018193m.g, Thhalv10020707m.g, Thhalv10007091m.g, Thhalv10025306m.g, Thhalv10026260m.g, Thhalv10017177m.g,
Thhalv10009107m.g, Thhalv10020289m.g, Thhalv10006501m.g, Thhalv10025911m.g, Thhalv10011359m.g, Thhalv10004188m.g, Thhalv10021040m.g, Thhalv10017191m.g, Thhalv10021774m.g, Thhalv10005407m.g, Thhalv10006946m.g, Thhalv10022308m.g, Thhalv10000315m.g, Thhalv10011301m.g, Thhalv10012251m.g, Thhalv10025816m.g, Thhalv10011534m.g, Thhalv10025322m.g, Thhalv10017882m.g, Thhalv10017924m.g, Thhalv10018522m.g, Thhalv10020593m.g, Thhalv10007107m.g, Thhalv10025592m.g, Thhalv10011601m.g,
Thhalv10010981m.g, Thhalv10026095m.g, Thhalv10004429m.g, Thhalv10002069m.g, Thhalv10015324m.g, Thhalv10024200m.g, Thhalv10006712m.g, Thhalv10025027m.g, Thhalv10020101m.g, Thhalv10025610m.g, Thhalv10016908m.g, Thhalv10006440m.g, Thhalv10003943m.g, Thhalv10024783m.g, Thhalv10014835m.g, Thhalv10014329m.g, Thhalv10012583m.g, Thhalv10017014m.g, Thhalv10011415m.g, Thhalv10025344m.g, Thhalv10023612m.g, Thhalv10018312m.g, Thhalv10019274m.g, Thhalv10022167m.g, Thhalv10008298m.g,
Thhalv10021215m.g, Thhalv10028720m.g, Thhalv10010201m.g, Thhalv10010305m.g, Thhalv10024898m.g, Thhalv10010119m.g, Thhalv10010773m.g, Thhalv10001087m.g, Thhalv10006579m.g, Thhalv10002337m.g, Thhalv10013708m.g, Thhalv10009408m.g, Thhalv10024215m.g, Thhalv10015982m.g, Thhalv10004730m.g, Thhalv10003869m.g, Thhalv10005828m.g, Thhalv10008321m.g, Thhalv10016049m.g, Thhalv10021898m.g, Thhalv10016090m.g, Thhalv10016594m.g, Thhalv10023967m.g, Thhalv10008846m.g, Thhalv10026634m.g,
Thhalv10012564m.g, Thhalv10006645m.g, Thhalv10003852m.g, Thhalv10011709m.g, Thhalv10005821m.g, Thhalv10017477m.g, Thhalv10020851m.g, Thhalv10019903m.g, Thhalv10007311m.g, Thhalv10006787m.g, Thhalv10019901m.g, Thhalv10000956m.g, Thhalv10018994m.g, Thhalv10015399m.g, Thhalv10022134m.g, Thhalv10013588m.g, Thhalv10014049m.g, Thhalv10008642m.g, Thhalv10006132m.g, Thhalv10017918m.g, Thhalv10006055m.g, Thhalv10007219m.g, Thhalv10011695m.g, Thhalv10007357m.g, Thhalv10020683m.g,
Thhalv10010169m.g, Thhalv10020072m.g, Thhalv10014928m.g, Thhalv10018206m.g, Thhalv10008036m.g, Thhalv10015815m.g, Thhalv10026361m.g, Thhalv10018796m.g, Thhalv10001363m.g, Thhalv10007328m.g, Thhalv10020636m.g, Thhalv10013237m.g, Thhalv10021563m.g, Thhalv10028271m.g, Thhalv10028160m.g, Thhalv10003891m.g, Thhalv10021174m.g, Thhalv10008121m.g, Thhalv10011000m.g, Thhalv10013036m.g, Thhalv10010807m.g, Thhalv10021296m.g, Thhalv10003868m.g, Thhalv10018615m.g, Thhalv10012239m.g,
Thhalv10021359m.g, Thhalv10019688m.g, Thhalv10024564m.g, Thhalv10022493m.g, Thhalv10004604m.g, Thhalv10028284m.g, Thhalv10007804m.g, Thhalv10026317m.g, Thhalv10027951m.g, Thhalv10012308m.g, Thhalv10008278m.g, Thhalv10008938m.g, Thhalv10027504m.g, Thhalv10015210m.g, Thhalv10021184m.g, Thhalv10001455m.g, Thhalv10021510m.g, Thhalv10001510m.g, Thhalv10015532m.g, Thhalv10023869m.g, Thhalv10024973m.g, Thhalv10008150m.g, Thhalv10020789m.g, Thhalv10021648m.g, Thhalv10018699m.g,
Thhalv10008404m.g, Thhalv10010160m.g, Thhalv10017546m.g, Thhalv10027396m.g, Thhalv10024790m.g, Thhalv10004994m.g, Thhalv10020682m.g, Thhalv10016179m.g, Thhalv10023785m.g, Thhalv10002577m.g, Thhalv10007273m.g, Thhalv10018989m.g, Thhalv10008273m.g, Thhalv10018123m.g, Thhalv10001611m.g, Thhalv10021259m.g, Thhalv10024937m.g, Thhalv10028221m.g, Thhalv10016863m.g, Thhalv10000058m.g, Thhalv10002374m.g, Thhalv10006150m.g, Thhalv10006007m.g, Thhalv10013599m.g, Thhalv10023366m.g,
Thhalv10014355m.g, Thhalv10003355m.g, Thhalv10009553m.g, Thhalv10020137m.g, Thhalv10019806m.g, Thhalv10019965m.g, Thhalv10003310m.g, Thhalv10011575m.g, Thhalv10006730m.g, Thhalv10026646m.g, Thhalv10025164m.g, Thhalv10010237m.g, Thhalv10001700m.g, Thhalv10011644m.g, Thhalv10007966m.g, Thhalv10027571m.g, Thhalv10001313m.g, Thhalv10008859m.g, Thhalv10020357m.g, Thhalv10026397m.g, Thhalv10016489m.g, Thhalv10025541m.g, Thhalv10018568m.g, Thhalv10025588m.g, Thhalv10018104m.g,
Thhalv10013008m.g, Thhalv10004130m.g, Thhalv10009626m.g, Thhalv10008970m.g, Thhalv10000637m.g, Thhalv10023525m.g, Thhalv10007149m.g, Thhalv10025887m.g, Thhalv10007188m.g, Thhalv10013493m.g, Thhalv10004068m.g, Thhalv10023739m.g, Thhalv10016134m.g, Thhalv10013747m.g, Thhalv10000280m.g, Thhalv10016212m.g, Thhalv10012806m.g, Thhalv10010715m.g, Thhalv10004336m.g, Thhalv10019542m.g, Thhalv10025350m.g, Thhalv10024359m.g, Thhalv10012368m.g, Thhalv10002116m.g, Thhalv10006048m.g,
Thhalv10007136m.g, Thhalv10001488m.g, Thhalv10015136m.g, Thhalv10000258m.g, Thhalv10018392m.g, Thhalv10011171m.g, Thhalv10004788m.g, Thhalv10004295m.g, Thhalv10019786m.g, Thhalv10019748m.g, Thhalv10002440m.g, Thhalv10000578m.g, Thhalv10010781m.g, Thhalv10012955m.g, Thhalv10020690m.g, Thhalv10028744m.g, Thhalv10021229m.g, Thhalv10008134m.g, Thhalv10009195m.g, Thhalv10003706m.g, Thhalv10025946m.g, Thhalv10018306m.g, Thhalv10015055m.g, Thhalv10020028m.g, Thhalv10011340m.g,
Thhalv10000795m.g, Thhalv10008776m.g, Thhalv10025847m.g, Thhalv10019871m.g, Thhalv10019862m.g, Thhalv10021131m.g, Thhalv10003672m.g, Thhalv10008194m.g, Thhalv10018182m.g, Thhalv10004753m.g, Thhalv10004260m.g, Thhalv10023405m.g, Thhalv10019155m.g, Thhalv10014152m.g, Thhalv10014583m.g, Thhalv10016322m.g, Thhalv10027503m.g, Thhalv10015179m.g, Thhalv10013457m.g, Thhalv10024073m.g, Thhalv10012609m.g, Thhalv10003780m.g, Thhalv10011358m.g, Thhalv10021642m.g, Thhalv10014590m.g,
Thhalv10023493m.g, Thhalv10029081m.g, Thhalv10005114m.g, Thhalv10001895m.g, Thhalv10024805m.g, Thhalv10004565m.g, Thhalv10005184m.g, Thhalv10003629m.g, Thhalv10025569m.g, Thhalv10010713m.g, Thhalv10020815m.g, Thhalv10020251m.g, Thhalv10024482m.g, Thhalv10019859m.g, Thhalv10029212m.g, Thhalv10018527m.g, Thhalv10016540m.g, Thhalv10005718m.g, Thhalv10015733m.g, Thhalv10019988m.g, Thhalv10021715m.g, Thhalv10007203m.g, Thhalv10012552m.g, Thhalv10017135m.g, Thhalv10010349m.g,
Thhalv10001117m.g, Thhalv10025112m.g, Thhalv10026630m.g, Thhalv10028782m.g, Thhalv10026036m.g, Thhalv10006410m.g, Thhalv10011215m.g, Thhalv10018309m.g, Thhalv10009985m.g, Thhalv10021887m.g, Thhalv10019863m.g, Thhalv10026280m.g, Thhalv10008448m.g, Thhalv10017892m.g, Thhalv10000981m.g, Thhalv10027199m.g, Thhalv10011621m.g, Thhalv10021159m.g, Thhalv10026434m.g, Thhalv10020817m.g, Thhalv10002944m.g, Thhalv10004076m.g, Thhalv10011294m.g, Thhalv10018351m.g, Thhalv10017356m.g,
Thhalv10009321m.g, Thhalv10020485m.g, Thhalv10007826m.g, Thhalv10009436m.g, Thhalv10028857m.g, Thhalv10017059m.g, Thhalv10012545m.g, Thhalv10017068m.g, Thhalv10013362m.g, Thhalv10007296m.g, Thhalv10011316m.g, Thhalv10014824m.g, Thhalv10013051m.g, Thhalv10017710m.g, Thhalv10002559m.g, Thhalv10018057m.g, Thhalv10025570m.g, Thhalv10007576m.g, Thhalv10023720m.g, Thhalv10009966m.g, Thhalv10011639m.g, Thhalv10022379m.g, Thhalv10022776m.g, Thhalv10004791m.g, Thhalv10021768m.g,
Thhalv10029512m.g, Thhalv10018219m.g, Thhalv10001393m.g, Thhalv10009828m.g, Thhalv10004913m.g, Thhalv10016704m.g, Thhalv10006211m.g, Thhalv10006173m.g, Thhalv10012942m.g, Thhalv10010582m.g, Thhalv10023768m.g, Thhalv10029345m.g, Thhalv10001937m.g, Thhalv10021263m.g, Thhalv10004528m.g, Thhalv10019026m.g, Thhalv10001773m.g, Thhalv10019297m.g, Thhalv10008025m.g
